Lysine metabolism in Nevskia ramosa DSM 11499
Subsystem of AGORA2 Nevskia ramosa DSM 11499, a genome-scale metabolic model of Nevskia ramosa DSM 11499, version 2.01. It holds 11 reactions and 11 genes.
Reactions are grouped by the subsystem they have in other AGORA2 strains.

1. Lysine biosynthesis AAA pathway 2/AcetylCoA to Lysine (ACCOALYS2)
   N2-Acetyl-L-aminoadipyl-delta-phosphate + NADPH → N2-Acetyl-L-aminoadipate semialdehyde + NADP+ + phosphate  (cytoplasm)
   Genes: g.207204.CDS.1154

2. N-acetyl-L,L-diaminopimelate deacetylase (DAPDA), EC 3.5.1.47
   H2O + N6-Acetyl-LL-2,6-diaminoheptanedioate ⇌ LL-2,6-Diaminoheptanedioate + Acetate  (cytoplasm)
   Genes: g.207204.CDS.338

3. diaminopimelate epimerase (DAPE), EC 5.1.1.7
   LL-2,6-Diaminoheptanedioate ⇌ meso-2,6-Diaminoheptanedioate  (cytoplasm)
   Genes: g.207204.CDS.2554

4. diaminopimelate decarboxylase (DAPDC), EC 4.1.1.20
   meso-2,6-Diaminoheptanedioate + H+ → CO2 + L-lysine  (cytoplasm)
   Genes: g.207204.CDS.2905

5. Lysine 2,3-aminomutase (EC 5.4.3.2) (LYSAM)
   L-lysine ⇌ (3S)-3,6-Diaminohexanoate  (cytoplasm)
   Genes: g.207204.CDS.71

6. dihydrodipicolinate synthase (DHDPS), EC 4.3.3.7
   L-Aspartate 4-semialdehyde + Pyruvate → 2,3-Dihydrodipicolinate + 2 H2O + H+  (cytoplasm)
   Genes: g.207204.CDS.626

7. dihydrodipicolinate reductase (NADPH) (DHDPRy), EC 1.3.1.26
   2,3-Dihydrodipicolinate + H+ + NADPH → NADP+ + 2,3,4,5-Tetrahydrodipicolinate  (cytoplasm)
   Genes: g.207204.CDS.604

8. tetrahydrodipicolinate succinylase (THDPS), EC 2.3.1.117
   H2O + Succinyl-CoA + 2,3,4,5-Tetrahydrodipicolinate → CoA + N-Succinyl-2-L-amino-6-oxoheptanedioate  (cytoplasm)
   Genes: g.207204.CDS.865 or g.207204.CDS.865

9. succinyldiaminopimelate transaminase (SDPTA), EC 2.6.1.17
   2-Oxoglutarate + N-Succinyl-LL-2,6-diaminoheptanedioate ⇌ L-glutamate + N-Succinyl-2-L-amino-6-oxoheptanedioate  (cytoplasm)
   Genes: g.207204.CDS.1952

10. L-2-Amino-6-oxopimelate conversion to 2,3,4,5-Tetrahydrodipicolinate (spontaneous) (L2A6ODs)
   L-2-Amino-6-oxopimelate → H2O + H+ + 2,3,4,5-Tetrahydrodipicolinate  (cytoplasm)

11. succinyl-diaminopimelate desuccinylase (SDPDS), EC 3.5.1.18
   H2O + N-Succinyl-LL-2,6-diaminoheptanedioate → LL-2,6-Diaminoheptanedioate + Succinate  (cytoplasm)
   Genes: g.207204.CDS.1854 or g.207204.CDS.154